# Benzoate degradation - Granulicatella elegans
KEGG pathway geg00362
Organism: Granulicatella elegans (Prokaryotes > Bacteria > Bacilli > Granulicatella)
The steps and any description are KEGG's general ones. This genome's genes are matched to them by orthology.
Class: Metabolism > Xenobiotics biodegradation and metabolism

[Reactions]
Catechol => 2-Hydroxymuconate semialdehyde. Catechol + Oxygen <=> 2-Hydroxymuconate semialdehyde (R00816, EC 1.13.11.2). Catalysed by catechol 2,3-dioxygenase: LK443_03415, LK443_08430.
2-Hydroxymuconate <=> gamma-Oxalocrotonate (R03966, EC 5.3.2.6). Catalysed by 4-oxalocrotonate tautomerase: LK443_01940.
Acetoacetyl-CoA => Acetyl-CoA. 2 Acetyl-CoA <=> CoA + Acetoacetyl-CoA (R00238, EC 2.3.1.9). Catalysed by acetyl-CoA C-acetyltransferase: LK443_01130.
3-Sulfocatechol => 2-Hydroxymuconate. 3-Sulfocatechol + Oxygen + H2O <=> 2-Hydroxymuconate + Sulfite (R07795, EC 1.13.11.2). Catalysed by catechol 2,3-dioxygenase: LK443_03415, LK443_08430.
